One subsystem of EMBL GEMs Alkalibacterium subtropicum DSM 23664, a genome-scale metabolic model of Alkalibacterium subtropicum DSM 23664: 14 reactions and 8 genes.
The model file names no subsystems; reactions are grouped by the subsystem or pathway that their identifiers have in BiGG, VMH, KEGG or MetaCyc, so a group may be only a fragment of its pathway.

reaction | equation | compartment | EC | gene rule | PMID
Homoserine O trans acetylase | Acetyl-CoA + L-Homoserine <=> CoA + O Acetyl L homoserine | cytosol | 2.3.1.31 | - | -
Metb1 | L-Cysteine + O Acetyl L homoserine => Acetate + L-Cystathionine + H+ | cytosol | 2.5.1.48 | - | -
Cystathionine b-lyase | L-Cystathionine + H2O => L-Homocysteine + Ammonium + Pyruvate | cytosol | 4.4.1.8 | WP_091529220.1 | -
Adenosylhomocysteinase | S-Adenosyl-L-homocysteine + H2O <=> Adenosine + L-Homocysteine | cytosol | 3.3.1.1 | - | -
Methionine synthase | 5-Methyltetrahydrofolate + L-Homocysteine => H+ + L-Methionine + 5,6,7,8-Tetrahydrofolate | cytosol | 2.1.1.13 | - | -
Methionine adenosyltransferase | ATP + H2O + L-Methionine => S-Adenosyl-L-methionine + Phosphate + Diphosphate | cytosol | 2.5.1.6 | WP_091527653.1 | -
Cytosine 5 methyltransferase | S-Adenosyl-L-methionine + Cytosine <=> S-Adenosyl-L-homocysteine + H+ + 5-Methylcytosine | cytosol | 2.1.1.37 | - | -
S-adenosylhomocysteine nucleosidase | S-Adenosyl-L-homocysteine + H2O => Adenine + S-Ribosyl-L-homocysteine | cytosol | 3.2.2.9 | WP_091527810.1 | -
S-ribosylhomocysteine cleavage enzyme | S-Ribosyl-L-homocysteine => 4,5-dihydroxy-2,3-pentanedione + L-Homocysteine | cytosol | 4.4.1.21 | WP_091530916.1 | -
4,5-dihydroxy-2,3-pentanedione cyclization (spontaneous) | 4,5-dihydroxy-2,3-pentanedione => H2O + 4-hydroxy-5-methyl-3(2H)-furanone | cytosol | - | none (spontaneous) | -
Methionine oxidation (spontaneous) | Hydrogen peroxide + L-Methionine => H2O + L-Methionine Sulfoxide | cytosol | - | none (spontaneous) | -
L-methionine-S-oxide reductase | L-Methionine Sulfoxide + Reduced thioredoxin => H2O + L-Methionine + Oxidized thioredoxin | cytosol | 1.8.4.14 | WP_091527671.1 or (WP_091529076.1 and WP_091530540.1) or (WP_091530540.1 and WP_091531664.1) | -
Methionine oxidation 2 (spontaneous) | Hydrogen peroxide + L-Methionine => H2O + L-methionine-R-sulfoxide | cytosol | - | none (spontaneous) | -
L-methionine-R-sulfoxide reductase | L-methionine-R-sulfoxide + Reduced thioredoxin => H2O + L-Methionine + Oxidized thioredoxin | cytosol | 1.8.4.14 | WP_091527671.1 | -

Subsystem: Methionine Metabolism